Chromatin organisation > DNA methylation > RNA-independent DNA methylation > BRAT1-BRP1 anti-silencing regulator complex > component BRAT1
Capsicum annuum, MapMan bin assignment (PLAZA 5.0)

Identifier: 12.5.2.6.1
Parent bin: Chromatin organisation > DNA methylation > RNA-independent DNA methylation > BRAT1-BRP1 anti-silencing regulator complex

Genes assigned to this bin (1):
- CAN.G475.45
